Organism: Lonicera japonica
Source: MapMan bin assignment (PLAZA 5.0)

Genes assigned to this bin (2):
- Lj7C662T16
- Lj9A413T51

MapMan bin: Protein modification > glycosylation > N-linked glycosylation > oligosaccharyl transferase (OST) complex > component STT3
Identifier: 18.1.1.5.7
Parent bin: Protein modification > glycosylation > N-linked glycosylation > oligosaccharyl transferase (OST) complex
